Fatty acid biosynthesis in Candidatus Pantoea edessiphila

Class: Lipid metabolism. Proteins placed by automatic annotation (unreviewed entries).

Member: enoyl-[acyl-carrier-protein] reductase (NADH) (EC 1.3.1.9). Genes: CRV10_00850 (A0A2P5SWW5)
  a 2,3-saturated acyl-[ACP] + NAD(+) = a (2E)-enoyl-[ACP] + NADH + H(+) [RHEA:10240]
Member: beta-ketoacyl-[acyl-carrier-protein] synthase III (EC 2.3.1.180). Genes: fabH (CRV10_01120, A0A2P5SWY1)
  malonyl-[ACP] + acetyl-CoA + H(+) = 3-oxobutanoyl-[ACP] + CO2 + CoA [RHEA:12080]
Member: 3-oxoacyl-[acyl-carrier-protein] reductase (EC 1.1.1.100). Genes: fabG (CRV10_01110, A0A2P5SWX9)
  a (3R)-hydroxyacyl-[ACP] + NADP(+) = a 3-oxoacyl-[ACP] + NADPH + H(+) [RHEA:17397]
Member: beta-ketoacyl-[acyl-carrier-protein] synthase I (EC 2.3.1.41). Genes: CRV10_00400 (A0A2P5SWJ8)
  a fatty acyl-[ACP] + malonyl-[ACP] + H(+) = a 3-oxoacyl-[ACP] + holo-[ACP] + CO2 [RHEA:22836]
  (3Z)-decenoyl-[ACP] + malonyl-[ACP] + H(+) = 3-oxo-(5Z)-dodecenoyl-[ACP] + holo-[ACP] + CO2 [RHEA:54940]
Member: [acyl-carrier-protein] S-malonyltransferase (EC 2.3.1.39). Genes: fabD (CRV10_01115, A0A2P5SX15)
  holo-[ACP] + malonyl-CoA = malonyl-[ACP] + CoA [RHEA:41792]
Other members. Genes: accB (CRV10_02230, A0A2P5SVT4), acpP (CRV10_01105, A0A2P5SWW8)
